FMN biosynthesis in Hirsutella minnesotensis 3608

Class: Cofactor biosynthesis. Proteins placed by automatic annotation (unreviewed entries).

Sub-pathway: FMN from riboflavin (ATP route)
Step 1 of 1: riboflavin kinase (EC 2.7.1.26). Genes: HIM_04140 (A0A0F7ZLH3)
  riboflavin + ATP = FMN + ADP + H(+) [RHEA:14357]
